# Sulfur relay system - Sphingobacterium psychroaquaticum
KEGG pathway spsc04122
Organism: Sphingobacterium psychroaquaticum (Prokaryotes > Bacteria > Bacteroidota > Sphingobacterium)
Derived from the reference map by orthology, which does not show that the pathway is active here.
Class: Genetic Information Processing > Folding, sorting and degradation

## Interactions and regulation (reference wiring, genes placed by orthology)
* Key: -> activation, -| inhibition, => induced expression, =| repressed expression, --- binding, -+- dissociation, ..> indirect effect, -/- lost interaction, ... state change.
* E2P86_02855 [iscS]/E2P86_06160 [iscS] -> E2P86_10125 [TST]
* E2P86_02855 [iscS]/E2P86_06160 [iscS] -> E2P86_08325 [moeB]

## Genes
* E2P86_02855: cysteine desulfurase [K04487; EC 2.8.1.7]
* E2P86_06160: cysteine desulfurase [K04487; EC 2.8.1.7]
* E2P86_10125: sulfurtransferase [K01011; EC 2.8.1.1, 2.8.1.2]
* mnmA (E2P86_06850): tRNA 2-thiouridine(34) synthase MnmA [K00566; EC 2.8.1.13]
* E2P86_08325: HesA/MoeB/ThiF family protein [K21029; EC 2.7.7.80]
* thiS (E2P86_08360): sulfur carrier protein ThiS [K03154]
